XMP biosynthesis via de novo pathway in Sylvia atricapilla

Class: Purine metabolism. Proteins placed by automatic annotation (unreviewed entries).

Sub-pathway: XMP from IMP
Step 1 of 1: IMP dehydrogenase (EC 1.1.1.205). Genes: Impdh1b (SYLATR_R02987, A0A7K7EFD6), Impdh2 (SYLATR_R03580, A0A7K7EQ71)
  IMP + NAD(+) + H2O = XMP + NADH + H(+) [RHEA:11708]
